Organism: Solanum lycopersicum
Source: MapMan bin assignment (PLAZA 5.0)

Genes assigned to this bin (1):
- LOC101246121 (T-complex protein 1 subunit delta)

MapMan bin: Cytoskeleton organisation > actin and tubulin folding > CCT chaperonin folding complex > subunit delta (CCT4)
Identifier: 20.3.1.4
Parent bin: Cytoskeleton organisation > actin and tubulin folding > CCT chaperonin folding complex
